A KEGG organism pathway
Organism: Polymorphobacter sp. PAMC 29334 (Prokaryotes > Bacteria > Alphaproteobacteria > Polymorphobacter)
Genes are placed on KEGG's reference pathway by orthology. The organism may not use every step.

Reaction sequence 1:
1. beta-D-Glucose 6-phosphate => D-Glucono-1,5-lactone 6-phosphate. beta-D-Glucose 6-phosphate + NADP+ <=> D-Glucono-1,5-lactone 6-phosphate + NADPH + H+ (R02736, EC 1.1.1.363, 1.1.1.49). Catalysed by glucose-6-phosphate 1-dehydrogenase: zwf (KZX46_01695), zwf (KZX46_05455). Alternatively: beta-D-Glucose 6-phosphate + NAD+ <=> D-Glucono-1,5-lactone 6-phosphate + NADH + H+ (R10907, EC 1.1.1.363). Catalysed by glucose-6-phosphate 1-dehydrogenase: zwf.
2. D-Glucono-1,5-lactone 6-phosphate => 6-Phospho-D-gluconate. D-Glucono-1,5-lactone 6-phosphate + H2O <=> 6-Phospho-D-gluconate (R02035, EC 3.1.1.31). Catalysed by 6-phosphogluconolactonase: KZX46_05070, KZX46_05450.
3. 6-Phospho-D-gluconate => D-Ribulose 5-phosphate. 6-Phospho-D-gluconate + NADP+ <=> D-Ribulose 5-phosphate + CO2 + NADPH + H+ (R01528, EC 1.1.1.44). Catalysed by 6-phosphogluconate dehydrogenase: gnd (KZX46_01710), KZX46_06720. Alternatively: 6-Phospho-D-gluconate + NAD+ <=> D-Ribulose 5-phosphate + CO2 + NADH + H+ (R10221, EC 1.1.1.343). Catalysed by 6-phosphogluconate dehydrogenase: gnd, KZX46_06720.
4. D-Ribulose 5-phosphate <=> D-Xylulose 5-phosphate (R01529, EC 5.1.3.1). Catalysed by ribulose-phosphate 3-epimerase: rpe (KZX46_01700), rpe (KZX46_06325).
5. From the product of step 3: D-Ribulose 5-phosphate <=> D-Ribose 5-phosphate. D-Ribose 5-phosphate <=> D-Ribulose 5-phosphate (R01056, EC 5.3.1.6). Catalysed by ribose 5-phosphate isomerase A: rpiA (KZX46_01725); ribose 5-phosphate isomerase B: rpiB (KZX46_16930).
6. D-Ribose 5-phosphate + D-Xylulose 5-phosphate <=> Sedoheptulose 7-phosphate + D-Glyceraldehyde 3-phosphate. Sedoheptulose 7-phosphate + D-Glyceraldehyde 3-phosphate <=> D-Ribose 5-phosphate + D-Xylulose 5-phosphate (R01641, EC 2.2.1.1). Catalysed by transketolase: tkt (KZX46_01690), tkt (KZX46_14415).
7. Sedoheptulose 7-phosphate + D-Glyceraldehyde 3-phosphate <=> D-Erythrose 4-phosphate + D-Fructose 6-phosphate (R08575, EC 2.2.1.2). Catalysed by transaldolase: tal (KZX46_01715), fsa (KZX46_06920).
8. D-Erythrose 4-phosphate + D-Xylulose 5-phosphate <=> D-Fructose 6-phosphate + D-Glyceraldehyde 3-phosphate. D-Fructose 6-phosphate + D-Glyceraldehyde 3-phosphate <=> D-Erythrose 4-phosphate + D-Xylulose 5-phosphate (R01067, EC 2.2.1.1). Catalysed by transketolase: tkt.
9. D-Fructose 6-phosphate <=> alpha-D-Glucose 6-phosphate. alpha-D-Glucose 6-phosphate <=> D-Fructose 6-phosphate (R13199, EC 5.3.1.9). Catalysed by glucose-6-phosphate isomerase: pgi (KZX46_01720), pgi (KZX46_14745).
10. alpha-D-Glucose 6-phosphate <=> beta-D-Glucose 6-phosphate (R02739, EC 5.3.1.9). Catalysed by glucose-6-phosphate isomerase: pgi.

Reaction sequence 2:
1. beta-D-Glucose 6-phosphate => D-Glucono-1,5-lactone 6-phosphate. Reaction R02736 (zwf), as in step 1 of reaction sequence 1.
2. D-Glucono-1,5-lactone 6-phosphate => 6-Phospho-D-gluconate. Reaction R02035 (KZX46_05070, KZX46_05450), as in step 2 of reaction sequence 1.
3. 6-Phospho-D-gluconate => 2-Dehydro-3-deoxy-6-phospho-D-gluconate. 6-Phospho-D-gluconate <=> 2-Dehydro-3-deoxy-6-phospho-D-gluconate + H2O (R02036, EC 4.2.1.12). Catalysed by phosphogluconate dehydratase: edd (KZX46_05445).
4. 2-Dehydro-3-deoxy-6-phospho-D-gluconate <=> D-Glyceraldehyde 3-phosphate + Pyruvate (R05605, EC 4.1.2.14). Catalysed by 2-dehydro-3-deoxyphosphogluconate aldolase / (4S)-4-hydroxy-2-oxoglutarate aldolase: eda (KZX46_05435).

Further reactions:
- D-Fructose 1,6-bisphosphate <=> D-Glyceraldehyde 3-phosphate. D-Fructose 1,6-bisphosphate <=> Glycerone phosphate + D-Glyceraldehyde 3-phosphate (R01068, EC 4.1.2.13). Catalysed by fructose-bisphosphate aldolase, class I: KZX46_01735; fructose-bisphosphate aldolase, class I: KZX46_14445.
- D-Ribose 5-phosphate <=> 5-Phospho-alpha-D-ribose 1-diphosphate. ATP + D-Ribose 5-phosphate <=> AMP + 5-Phospho-alpha-D-ribose 1-diphosphate (R01049, EC 2.7.6.1). Catalysed by ribose-phosphate pyrophosphokinase: KZX46_08670.
- 2-Dehydro-3-deoxy-D-gluconate => 2-Dehydro-3-deoxy-6-phospho-D-gluconate. ATP + 2-Dehydro-3-deoxy-D-gluconate <=> ADP + 2-Dehydro-3-deoxy-6-phospho-D-gluconate (R01541, EC 2.7.1.45). Catalysed by 2-dehydro-3-deoxygluconokinase: KZX46_13725.
- D-Xylulose 5-phosphate => D-Glyceraldehyde 3-phosphate. D-Xylulose 5-phosphate + Orthophosphate <=> Acetyl phosphate + D-Glyceraldehyde 3-phosphate + H2O (R01621, EC 4.1.2.9). Catalysed by xylulose-5-phosphate/fructose-6-phosphate phosphoketolase: KZX46_01730.
- D-Fructose 1,6-bisphosphate => D-Fructose 6-phosphate. D-Fructose 1,6-bisphosphate + H2O <=> D-Fructose 6-phosphate + Orthophosphate (R00762, EC 3.1.3.11). Catalysed by fructose-1,6-bisphosphatase II / sedoheptulose-1,7-bisphosphatase: glpX (KZX46_13680).
- alpha-D-Glucose 6-phosphate <=> beta-D-Fructose 6-phosphate (R02740, EC 5.3.1.9). Catalysed by glucose-6-phosphate isomerase: pgi.
- D-Gluconic acid => 6-Phospho-D-gluconate. ATP + D-Gluconic acid <=> ADP + 6-Phospho-D-gluconate (R01737, EC 2.7.1.12). Catalysed by gluconokinase: KZX46_12005.
- D-Glucono-1,5-lactone => D-Gluconic acid. D-Glucono-1,5-lactone + H2O <=> D-Gluconic acid (R01519, EC 3.1.1.17). Catalysed by gluconolactonase: KZX46_09095.
- alpha-D-Ribose 1-phosphate <=> D-Ribose 5-phosphate (R01057, EC 5.4.2.2). Catalysed by phosphoglucomutase: pgm (KZX46_01745), pgm (KZX46_17910).
- D-Glucose => D-Glucono-1,5-lactone. D-Glucose + Ubiquinone <=> D-Glucono-1,5-lactone + Ubiquinol (R06620, EC 1.1.5.2). Catalysed by quinoprotein glucose dehydrogenase: KZX46_11030, KZX46_19605.

Compounds on the reference map, across all species:
Pyruvate; D-Glucose; D-Fructose 6-phosphate; D-Ribose 5-phosphate; D-Glyceraldehyde 3-phosphate; 5-Phospho-alpha-D-ribose 1-diphosphate; D-Ribose; 3-Phospho-D-glycerate; D-Glucono-1,5-lactone; D-Ribulose 5-phosphate; 2-Dehydro-3-deoxy-D-gluconate; beta-D-Glucose; D-Xylulose 5-phosphate; D-Gluconic acid; D-Glycerate; D-Erythrose 4-phosphate; 6-Phospho-D-gluconate; D-Fructose 1,6-bisphosphate; D-Glyceraldehyde; alpha-D-Ribose 1-phosphate; 2-Phospho-D-glycerate; alpha-D-Glucose 6-phosphate; 2-Deoxy-D-ribose 1-phosphate; 2-Deoxy-D-ribose 5-phosphate; D-Ribose 1,5-bisphosphate; beta-D-Glucose 6-phosphate; D-Ribulose 1,5-bisphosphate; 6-Phospho-2-dehydro-D-gluconate; D-Glucono-1,5-lactone 6-phosphate; Deoxyribose; Sedoheptulose; 2-Amino-2-deoxy-D-gluconate; 2-Dehydro-3-deoxy-6-phospho-D-gluconate; Sedoheptulose 7-phosphate; D-arabino-Hex-3-ulose 6-phosphate; 2-Keto-D-gluconic acid; D-Glucosaminate-6-phosphate

Name of this pathway: Pentose phosphate pathway - Polymorphobacter sp. PAMC 29334
KEGG pathway poq00030
Class: Metabolism > Carbohydrate metabolism

The pentose phosphate pathway is a process of glucose turnover that produces NADPH as reducing equivalents and pentoses as essential parts of nucleotides. There are two different phases in the pathway. One is irreversible oxidative phase in which glucose-6P is converted to ribulose-5P by oxidative decarboxylation, and NADPH is generated. The other is reversible non-oxidative phase in which phosphorylated sugars are interconverted to generate xylulose-5P, ribulose-5P, and ribose-5P. Phosphoribosyl pyrophosphate (PRPP) formed from ribose-5P is an activated compound used in the biosynthesis of histidine and purine/pyrimidine nucleotides. This pathway map also shows the Entner-Doudoroff pathway where 6-P-gluconate is dehydrated and then cleaved into pyruvate and glyceraldehyde-3P.

Modules complete in this genome:
- Glucuronate degradation, glucuronate => pyruvate + glyceraldehyde-3P (M00061)
- Pentose phosphate pathway (Pentose phosphate cycle) (M00004)
- PRPP biosynthesis, ribose-5P => PRPP (M00005)
- Pentose phosphate pathway, oxidative phase, glucose-6P => ribulose-5P (M00006)
- Pentose phosphate pathway, non-oxidative phase, fructose-6P => ribose-5P (M00007)
- Entner-Doudoroff pathway, glucose-6P => glyceraldehyde-3P + pyruvate (M00008)

Related pathways:
- Glycolysis / Gluconeogenesis; Pentose and glucuronate interconversions; Galactose metabolism; Purine metabolism; Pyrimidine metabolism; Histidine metabolism; Glyoxylate and dicarboxylate metabolism; Vitamin B6 metabolism
